hydroxyjasmonate sulfate biosynthesis

Organism: Calotropis gigantea
Source: CgiganteaCyc enzyme list, placed on PMN pathways by enzyme name (computationally predicted pathway/genome database)

Identifier: PWY-6235
Synonyms: OHJA sulfate biosynthesis; hydroxyjasmonic acid sulfate biosynthesis
Pathway class: Jasmonate Biosynthesis
Linked pathways: a jasmonate -> jasmonic acid biosynthesis; (-)-jasmonate -> jasmonic acid biosynthesis
Evidence in the reference record: experimental
References: PMID 12637544

Summary (from the reference record of this pathway):
Jasmonates are an important class of compounds, related to jasmonic acid, found in many, if not all, plant species. These compounds may participate in a number of biological processes including resistance to herbivores and some pathogens, senescence, reproductive development, and protection against ozone (reviewed in [PMID 19025383, 16807821, 17513307]). Many different jasmonate precursors and jasmonate derivatives, including trans-12-hydroxyjasmonate (12-OHJA) and a 12-hydroxyjasmonate sulfate (12-OHJA sulfate) have been identified throughout the plant kingdom [PMID 17995915]. No biological activity has been attributed to the sulfated 12-OHJA derivative. Unlike the active compound, methyl JA, a 12-hydroxyjasmonate sulfate does not inhibit germination or root elongation in tomato seedlings [PMID 17995915]. Moreover, this is not likely to be a hydrolyzable storage form of hydroxyjasmonate because the Arabidopsis genome is not predicted to encode sulfatases [PMID 12637544]. The biological relevance of 12-OHJA is more ambiguous. trans-12-hydroxyjasmonate behaves the same as a 12-hydroxyjasmonate sulfate in root growth and germination assays in tomato, suggesting that it is also biologically inactive in that species [PMID 17995915]. However, 12-OHJA can induce tuber formation in potatoes. 12-OHJA also prompts distinct sets of transcriptional changes when compared to other jasmonates in tomato [PMID 17995915]. Neither of these compounds has been functionally characterized in Arabidopsis thaliana. Two enzymes are required for this biological pathway. To date, no hydroxylase capable of catalyzing the formation of trans-12-hydroxyjasmonate or an 11-hydroxyjasmonate have been identified. But, in vitro analyses have led to the indentification of an enzyme, sulfotransferase, capable of acting on both these substrates [PMID 12637544]. As seen with other aspects of the JA biosynthetic pathway, there may be multiple levels of regulation controlling the synthesis of these compounds. For example, transcript levels of the ST2A enzyme are up-regulated by its substrate, trans-12-hydroxyjasmonate indicating a possible feed-forward loop to tightly regulate the level of free 12-OHJA in Arabidopsis thaliana [PMID 12637544].

Reactions in order:
1. a jasmonate + dioxygen + NADPH + H+ => tuberonic acid + NADP+ + H2O (EC 1.14.13.dl; RXN-10450)
   no enzyme is linked to this step in the database
2. tuberonic acid + 3'-phosphoadenylyl-sulfate => adenosine 3',5'-bisphosphate + a 12-hydroxyjasmonate sulfate + H+ (EC 2.8.2; RXN-10451)
   enzyme: 12-hydroxyjasmonate sulfotransferase, encoded by CAL_G005262

Genes (1): CAL_G005262
